Solute transport > carrier-mediated transport > BART superfamily > AEC family
Pisum sativum, MapMan bin assignment (PLAZA 5.0)

Identifier: 24.2.5.2
Parent bin: Solute transport > carrier-mediated transport > BART superfamily
Child terms with annotated genes: Solute transport > carrier-mediated transport > BART superfamily > AEC family > auxin efflux transporter (PIN) (14); Solute transport > carrier-mediated transport > BART superfamily > AEC family > auxin transporter (PILS) (15)

Solute transport > carrier-mediated transport > BART superfamily > AEC family > auxin efflux transporter (PIN) (14):
Psat0s1191g0040 Psat0s502g0040 Psat0s564g0040 Psat1g032680 Psat1g142280 Psat3g080160 Psat3g103640 Psat3g195480 Psat4g014080 Psat4g014160 Psat4g014200 Psat6g043160 Psat7g003040 Psat7g127400

Solute transport > carrier-mediated transport > BART superfamily > AEC family > auxin transporter (PILS) (15):
Psat4g225160, Psat4g224160, Psat0s2032g0120, Psat4g104560, Psat3g117040, Psat0s2032g0040, Psat2g148400, Psat4g225720, Psat4g225200, Psat4g225760, Psat6g221720, Psat0s2423g0040, Psat6g139040, Psat4g107480, Psat2g147240
